Lysine degradation - Charadrius vociferus (killdeer)
KEGG pathway cvf00310
Organism: Charadrius vociferus (killdeer) (Eukaryotes > Animals > Birds > other Neoaves)
Projected from a reference pathway through KEGG orthologs, so not all of it need apply to this organism.
Class: Metabolism > Amino acid metabolism

Lysine degradation, lysine => saccharopine => acetoacetyl-CoA (module M00032, partly present):
1. L-Lysine => N6-(L-1,3-Dicarboxypropyl)-L-lysine. N6-(L-1,3-Dicarboxypropyl)-L-lysine + NADP+ + H2O <=> L-Lysine + 2-Oxoglutarate + NADPH + H+ (R00716, EC 1.5.1.8). Catalysed by alpha-aminoadipic semialdehyde synthase: AASS (104285242).
2. N6-(L-1,3-Dicarboxypropyl)-L-lysine <=> L-2-Aminoadipate 6-semialdehyde. N6-(L-1,3-Dicarboxypropyl)-L-lysine + NAD+ + H2O <=> L-Glutamate + L-2-Aminoadipate 6-semialdehyde + NADH + H+ (R02313, EC 1.5.1.9). Catalysed by alpha-aminoadipic semialdehyde synthase: AASS.
3. L-2-Aminoadipate 6-semialdehyde => L-2-Aminoadipate. L-2-Aminoadipate 6-semialdehyde + NAD+ + H2O <=> L-2-Aminoadipate + NADH + H+ (R03102, EC 1.2.1.31). Catalysed by aldehyde dehydrogenase family 7 member A1: ALDH7A1 (104294242). Alternatively: L-2-Aminoadipate 6-semialdehyde + NADP+ + H2O <=> L-2-Aminoadipate + NADPH + H+ (R03103, EC 1.2.1.31). Catalysed by aldehyde dehydrogenase family 7 member A1: ALDH7A1.
4. L-2-Aminoadipate <=> 2-Oxoadipate. L-2-Aminoadipate + 2-Oxoglutarate <=> 2-Oxoadipate + L-Glutamate (R01939, EC 2.6.1.39). Catalysed by kynurenine/2-aminoadipate aminotransferase: AADAT (104294163).
5. 2-Oxoadipate + Enzyme N6-(lipoyl)lysine => [Dihydrolipoyllysine-residue succinyltransferase] S-glutaryldihydrolipoyllysine. 2-Oxoadipate + Enzyme N6-(lipoyl)lysine <=> [Dihydrolipoyllysine-residue succinyltransferase] S-glutaryldihydrolipoyllysine + CO2 (R01940, EC 1.2.4.-). Catalysed by 2-oxoadipate dehydrogenase E1 component: DHTKD1 (104284652). Alternatively: 2-Oxoadipate + Thiamin diphosphate <=> 4-Carboxy-1-hydroxybutyryl-ThPP + CO2 (R13166, EC 1.2.4.-). Catalysed by 2-oxoadipate dehydrogenase E1 component: DHTKD1. Then: 4-Carboxy-1-hydroxybutyryl-ThPP + Enzyme N6-(lipoyl)lysine <=> [Dihydrolipoyllysine-residue succinyltransferase] S-glutaryldihydrolipoyllysine + Thiamin diphosphate (R13167, EC 1.2.4.-). Catalysed by 2-oxoadipate dehydrogenase E1 component: DHTKD1.
6. [Dihydrolipoyllysine-residue succinyltransferase] S-glutaryldihydrolipoyllysine => Glutaryl-CoA. Glutaryl-CoA + Enzyme N6-(dihydrolipoyl)lysine <=> CoA + [Dihydrolipoyllysine-residue succinyltransferase] S-glutaryldihydrolipoyllysine (R02571, EC 2.3.1.61). Catalysed by 2-oxoglutarate dehydrogenase E2 component (dihydrolipoamide succinyltransferase): DLST (104288259).
  Alternative to steps 5-6: 2-Oxoadipate => Glutaryl-CoA. 2-Oxoadipate + CoA + NAD+ <=> Glutaryl-CoA + CO2 + NADH + H+ (R01933, EC 1.2.1.-). Catalysed by dihydrolipoyl dehydrogenase: DLD (104291611); 2-oxoglutarate dehydrogenase E2 component (dihydrolipoamide succinyltransferase): DLST; 2-oxoadipate dehydrogenase E1 component: DHTKD1.
7. New starting compound: Enzyme N6-(dihydrolipoyl)lysine => Enzyme N6-(lipoyl)lysine. Enzyme N6-(dihydrolipoyl)lysine + NAD+ <=> Enzyme N6-(lipoyl)lysine + NADH + H+ (R07618, EC 1.8.1.4). Catalysed by dihydrolipoyl dehydrogenase: DLD.
8. From the product of step 6: Glutaryl-CoA => Crotonoyl-CoA. Reaction R02488. No gene is listed for this step.
9. Crotonoyl-CoA => (S)-3-Hydroxybutanoyl-CoA. (S)-3-Hydroxybutanoyl-CoA <=> Crotonoyl-CoA + H2O (R03026, EC 4.2.1.17). Catalysed by enoyl-CoA hydratase: ECHS1 (104283523); enoyl-CoA hydratase / 3-hydroxyacyl-CoA dehydrogenase / 3,2-trans-enoyl-CoA isomerase: EHHADH (104288562); enoyl-CoA hydratase / long-chain 3-hydroxyacyl-CoA dehydrogenase: HADHA (104291167).
10. (S)-3-Hydroxybutanoyl-CoA <=> Acetoacetyl-CoA. (S)-3-Hydroxybutanoyl-CoA + NAD+ <=> Acetoacetyl-CoA + NADH + H+ (R01975, EC 1.1.1.35). Catalysed by 3-hydroxyacyl-CoA dehydrogenase: HADH (104286876); enoyl-CoA hydratase / 3-hydroxyacyl-CoA dehydrogenase / 3,2-trans-enoyl-CoA isomerase: EHHADH.

Further reactions:
  Acetoacetyl-CoA => Acetyl-CoA. 2 Acetyl-CoA <=> CoA + Acetoacetyl-CoA (R00238, EC 2.3.1.9). Catalysed by acetyl-CoA C-acetyltransferase: ACAT1 (104291663), ACAT2 (104295740).
  Protein lysine => Procollagen 5-hydroxy-L-lysine. Protein lysine + 2-Oxoglutarate + Oxygen <=> Procollagen 5-hydroxy-L-lysine + Succinate + CO2 (R03376, EC 1.14.11.4). Catalysed by procollagen-lysine,2-oxoglutarate 5-dioxygenase 1: PLOD1 (104290523); procollagen-lysine,2-oxoglutarate 5-dioxygenase 2: PLOD2 (104291204).
  Procollagen 5-hydroxy-L-lysine => 5-(D-Galactosyloxy)-L-lysine-procollagen. UDP-alpha-D-galactose + Procollagen 5-hydroxy-L-lysine <=> UDP + 5-(D-Galactosyloxy)-L-lysine-procollagen (R03380, EC 2.4.1.50). Catalysed by collagen beta-1,O-galactosyltransferase: COLGALT2 (104285826).
  L-Hydroxylysine => 5-Phosphooxy-L-lysine. GTP + L-Hydroxylysine <=> GDP + 5-Phosphooxy-L-lysine (R03378, EC 2.7.1.81). Catalysed by hydroxylysine kinase: HYKK (104287945).
  5-Phosphooxy-L-lysine => L-2-Aminoadipate 6-semialdehyde. 5-Phosphooxy-L-lysine + H2O <=> L-2-Aminoadipate 6-semialdehyde + Ammonia + Orthophosphate (R10270, EC 4.2.3.134). Catalysed by 5-phosphonooxy-L-lysine phospho-lyase: PHYKPL (104291870).
  Protein lysine => Protein N6-methyl-L-lysine. Protein lysine + S-Adenosyl-L-methionine <=> Protein N6-methyl-L-lysine + S-Adenosyl-L-homocysteine (R03875, EC 2.1.1.354, 2.1.1.355, 2.1.1.356, 2.1.1.357, 2.1.1.359, 2.1.1.360, 2.1.1.361, 2.1.1.364, 2.1.1.367, 2.1.1.370, 2.1.1.371, 2.1.1.60). Catalysed by [histone H3]-lysine9 N-methyltransferase (ecotropic virus integration site 1 protein): MECOM (104285912); [histone H3]-lysine4 N-trimethyltransferase ASH1L: ASH1L (104294109); [histone H3]-lysine4 N-trimethyltransferase MLL1: KMT2A (104296092); [histone H3]-lysine4 N-trimethyltransferase MLL2: KMT2D (104284814); [histone H3]-lysine4 N-trimethyltransferase MLL3: KMT2C (104288042); [histone H3]-lysine4 N-trimethyltransferase MLL5: KMT2E (104285138); [histone H3]-lysine9 N-trimethyltransferase SUV39H: SUV39H2 (104284642); [histone H3]-lysine9 N-trimethyltransferase EHMT: EHMT1 (104289057); [histone H3]-lysine4 N-trimethyltransferase SETD1: SETD1B (104282211); [histone H3]-lysine36 N-trimethyltransferase: SETD2 (104289689); [histone H3]-lysine36 N-dimethyltransferase NSD2: NSD2 (104284230); [histone H3]-lysine4 N-dimethyltransferase / [histone H3]-lysine27 N-dimethyltransferase: NSD3 (104283350); [histone H3]-lysine4/36 N-trimethyltransferase SMYD: SMYD1 (104284210), SMYD2 (104289557), SMYD3 (104294099); [histone H3]-lysine79 N-trimethyltransferase: DOT1L (104286459); [histone H4]-lysine20 N-methyltransferase SETD8: KMT5A (104282255); [histone H3]-lysine27 N-trimethyltransferase EZH2: EZH2 (104295308); [histone H3]-lysine4 N-methyltransferase: SETD7 (104292760); [histone H3]-lysine9 N-trimethyltransferase PRDM2: PRDM2 (104282935); [histone H3]-lysine36 N-dimethyltransferase SETMAR: 104284537; [histone H3]-lysine36 N-dimethyltransferase NSD1: NSD1 (104294123); [histone H3]-lysine27 N-trimethyltransferase EZH1: EZH1 (104295343); [histone H3]-lysine9 N-trimethyltransferase SETDB2: SETDB2 (104284087); calmodulin-lysine N-methyltransferase: CAMKMT (104282539); [histone H4]-lysine20 N-methyltransferase PRDM6: PRDM6 (104294239); [histone H3]-lysine9 N-methyltransferase: PRDM16 (104290516).
  Protein N6-methyl-L-lysine => Protein N6,N6-dimethyl-L-lysine. S-Adenosyl-L-methionine + Protein N6-methyl-L-lysine <=> S-Adenosyl-L-homocysteine + Protein N6,N6-dimethyl-L-lysine (R04866, EC 2.1.1.354, 2.1.1.355, 2.1.1.356, 2.1.1.357, 2.1.1.359, 2.1.1.360, 2.1.1.362, 2.1.1.370, 2.1.1.371, 2.1.1.60). Catalysed by [histone H3]-lysine4 N-trimethyltransferase ASH1L: ASH1L; [histone H3]-lysine4 N-trimethyltransferase MLL1: KMT2A; [histone H3]-lysine4 N-trimethyltransferase MLL2: KMT2D; [histone H3]-lysine4 N-trimethyltransferase MLL3: KMT2C; [histone H3]-lysine4 N-trimethyltransferase MLL5: KMT2E; [histone H3]-lysine9 N-trimethyltransferase SUV39H: SUV39H2; [histone H3]-lysine9 N-trimethyltransferase EHMT: EHMT1; [histone H3]-lysine4 N-trimethyltransferase SETD1: SETD1B; [histone H3]-lysine36 N-trimethyltransferase: SETD2; [histone H3]-lysine36 N-dimethyltransferase NSD2: NSD2; [histone H3]-lysine4 N-dimethyltransferase / [histone H3]-lysine27 N-dimethyltransferase: NSD3; [histone H3]-lysine4/36 N-trimethyltransferase SMYD: SMYD1, SMYD2, SMYD3; [histone H3]-lysine79 N-trimethyltransferase: DOT1L; [histone H4]-N-methyl-L-lysine20 N-methyltransferase: KMT5B (104290287); [histone H3]-lysine27 N-trimethyltransferase EZH2: EZH2; [histone H3]-lysine9 N-trimethyltransferase PRDM2: PRDM2; [histone H3]-lysine36 N-dimethyltransferase SETMAR: 104284537; [histone H3]-lysine36 N-dimethyltransferase NSD1: NSD1; [histone H3]-lysine27 N-trimethyltransferase EZH1: EZH1; [histone H3]-lysine9 N-trimethyltransferase SETDB2: SETDB2; calmodulin-lysine N-methyltransferase: CAMKMT.
  Protein N6,N6-dimethyl-L-lysine => Protein N6,N6,N6-trimethyl-L-lysine. S-Adenosyl-L-methionine + Protein N6,N6-dimethyl-L-lysine <=> S-Adenosyl-L-homocysteine + Protein N6,N6,N6-trimethyl-L-lysine (R04867, EC 2.1.1.354, 2.1.1.355, 2.1.1.356, 2.1.1.359, 2.1.1.360, 2.1.1.366, 2.1.1.60). Catalysed by [histone H3]-lysine4 N-trimethyltransferase ASH1L: ASH1L; [histone H3]-lysine4 N-trimethyltransferase MLL1: KMT2A; [histone H3]-lysine4 N-trimethyltransferase MLL2: KMT2D; [histone H3]-lysine4 N-trimethyltransferase MLL3: KMT2C; [histone H3]-lysine4 N-trimethyltransferase MLL5: KMT2E; [histone H3]-lysine9 N-trimethyltransferase SUV39H: SUV39H2; [histone H3]-lysine9 N-trimethyltransferase EHMT: EHMT1; [histone H3]-N6,N6-dimethyl-lysine9 N-methyltransferase: SETDB1 (104285442); [histone H3]-lysine4 N-trimethyltransferase SETD1: SETD1B; [histone H3]-lysine36 N-trimethyltransferase: SETD2; [histone H3]-lysine36 N-dimethyltransferase NSD2: NSD2; [histone H3]-lysine4 N-dimethyltransferase / [histone H3]-lysine27 N-dimethyltransferase: NSD3; [histone H3]-lysine4/36 N-trimethyltransferase SMYD: SMYD1, SMYD2, SMYD3; [histone H3]-lysine79 N-trimethyltransferase: DOT1L; [histone H3]-lysine27 N-trimethyltransferase EZH2: EZH2; [histone H3]-lysine9 N-trimethyltransferase PRDM2: PRDM2; [histone H3]-lysine36 N-dimethyltransferase NSD1: NSD1; [histone H3]-lysine27 N-trimethyltransferase EZH1: EZH1; [histone H3]-lysine9 N-trimethyltransferase SETDB2: SETDB2; calmodulin-lysine N-methyltransferase: CAMKMT.
  N6,N6,N6-Trimethyl-L-lysine => (3S)-3-Hydroxy-N6,N6,N6-trimethyl-L-lysine. N6,N6,N6-Trimethyl-L-lysine + 2-Oxoglutarate + Oxygen <=> (3S)-3-Hydroxy-N6,N6,N6-trimethyl-L-lysine + Succinate + CO2 (R03451, EC 1.14.11.8). Catalysed by trimethyllysine dioxygenase: TMLHE (104282698).
  4-Trimethylammoniobutanal => 4-Trimethylammoniobutanoate. 4-Trimethylammoniobutanal + NAD+ + H2O <=> 4-Trimethylammoniobutanoate + NADH + H+ (R03283, EC 1.2.1.3, 1.2.1.47). Catalysed by aldehyde dehydrogenase (NAD+): ALDH2 (104282223), 104284374, 104284405; aldehyde dehydrogenase family 9 member A1: ALDH9A1 (104293413); aldehyde dehydrogenase family 7 member A1: ALDH7A1.
  4-Trimethylammoniobutanoate => Carnitine. 4-Trimethylammoniobutanoate + 2-Oxoglutarate + Oxygen <=> Carnitine + Succinate + CO2 (R02397, EC 1.14.11.1). Catalysed by gamma-butyrobetaine dioxygenase: BBOX1 (104293196).

Compounds on the reference map, across all species:
Acetyl-CoA; 2-Oxoglutarate; Glycine; Succinate; L-Lysine; Thiamin diphosphate; Butanoyl-CoA; Acetoacetate; 2-Oxoadipate; Acetoacetyl-CoA; L-Pipecolate; 5-Aminopentanoate; N6-(L-1,3-Dicarboxypropyl)-L-lysine; (S)-2,3,4,5-Tetrahydropyridine-2-carboxylate; Carnitine; Glutarate; Glutaryl-CoA; D-Lysine; Crotonoyl-CoA; L-2-Aminoadipate; 5-Aminopentanamide; (R)-2-Hydroxyglutarate; (3S)-3,6-Diaminohexanoate; (S)-3-Hydroxybutanoyl-CoA; 4-Trimethylammoniobutanal; 4-Trimethylammoniobutanoate; (3S,5S)-3,5-Diaminohexanoate; Procollagen 5-hydroxy-L-lysine; (3S)-3-Hydroxy-N6,N6,N6-trimethyl-L-lysine; Cadaverine; Protein lysine; N6-Acetyl-L-lysine; 5-Acetamidopentanoate; (S)-2-Hydroxyglutarate; 6-Amino-2-oxohexanoate; 5-Oxopentanoate; 5-Phosphooxy-L-lysine; (S)-5-Amino-3-oxohexanoic acid; N6,N6,N6-Trimethyl-L-lysine; D-Lysopine; L-2-Aminoadipate 6-semialdehyde; Delta1-Piperideine-2-carboxylate; 5-(D-Galactosyloxy)-L-lysine-procollagen; (2R,5S)-2,5-Diaminohexanoate; L-3-Aminobutyryl-CoA; Protein N6-methyl-L-lysine; Protein N6,N6-dimethyl-L-lysine; Protein N6,N6,N6-trimethyl-L-lysine; 6-Acetamido-2-oxohexanoate; 2-Amino-5-oxohexanoate; [Dihydrolipoyllysine-residue succinyltransferase] S-glutaryldihydrolipoyllysine; 5-Aminopentanal; Enzyme N6-(lipoyl)lysine; Enzyme N6-(dihydrolipoyl)lysine; L-Hydroxylysine; 4-Carboxy-1-hydroxybutyryl-ThPP

Related pathways:
  Citrate cycle (TCA cycle); Biotin metabolism
